Calvin cycle in Micractinium conductrix

Class: Carbohydrate biosynthesis. Proteins placed by automatic annotation (unreviewed entries).

Member: phosphoribulokinase (EC 2.7.1.19). Genes: C2E20_6356 (A0A2P6V7V8)
  D-ribulose 5-phosphate + ATP = D-ribulose 1,5-bisphosphate + ADP + H(+) [RHEA:19365]
